Pathway: Mycolic acid biosynthesis - Hymenobacter cellulosivorans
KEGG pathway hcf00074
Organism: Hymenobacter cellulosivorans (Prokaryotes > Bacteria > Bacteroidota > Hymenobacter)
Genes are placed on KEGG's reference pathway by orthology. The organism may not use every step.
Class: Metabolism > Lipid metabolism

Mycolic acids are alpha-alkyl, beta-hydroxy long-chain fatty acids, which are essential components of the cell walls of mycobacteria and related bacteria such as Nocardia and Rhodococcus. The structures of mycolic acids are composed of a meromycolic chain and an alpha-branch. Functional groups and carbon chain lengths vary depending on the genus, species and strain levels of bacteria. Corynebacteria also synthesize mycolic acids, called corynomycolic acids, which are shorter and less modified than mycobacterial mycolic acids. In mycobacteria, the biosynthetic pathway starts with de novo synthesis and elongation of fatty acids by FAS I and FAS II, respectively. FAS II products undergo further elongation, desaturation and modification to produce meromycolic acids, while carboxylation of very-long-chain acyl-CoA further elongated by FAS I yields carboxyacyl-CoA (alpha-branch). Mycolic beta-ketoester formed by condensation of the activated meromycolic chain and the carboxylated acyl chain, upon reduction, leads to the mature mycolate, TMM (trehalose monomycolate). Mycolyltransferase (Ag85) then catalyzes the transfer of a mycolate from TMM to the cell wall arabinogalactan and to other TMMs to form mAGP and TDM (trehalose dimycolate), respectively.

## Reactions
  Malonyl-CoA + Acyl-carrier protein => Malonyl-[acyl-carrier protein]. Malonyl-CoA + Acyl-carrier protein <=> CoA + Malonyl-[acyl-carrier protein] (R01626, EC 2.3.1.39). Catalysed by [acyl-carrier-protein] S-malonyltransferase: fabD (MUN80_12350).

## Other genes on the map
  MUN80_16385: acyl-ACP desaturase [K03921; EC 1.14.19.2, 1.14.19.11, 1.14.19.26]

## Compounds on the reference map, across all species
Acetyl-CoA; D-Glucose; Malonyl-CoA; Acyl-carrier protein; alpha,alpha-Trehalose; Malonyl-[acyl-carrier protein]; Long-chain acyl-CoA; Apo-[acyl-carrier protein]; Long-chain acyl-[acyl-carrier protein]; Very-long-chain acyl-CoA; Glucose monomycolate; Very-long-chain alpha-carboxyacyl-CoA; Long-chain 3-oxoacyl-[acyl-carrier protein]; Long-chain (3R)-3-hydroxyacyl-[acyl-carrier protein]; Long-chain trans-2-enoyl-[acyl-carrier protein]; Very-long-chain acyl-[acyl-carrier protein]; Very-long-chain 3-oxoacyl-[acyl-carrier protein]; Very-long-chain (3R)-3-hydroxyacyl-[acyl-carrier protein]; Very-long-chain trans-2-enoyl-[acyl-carrier protein]; Ultra-long-chain mono-unsaturated acyl-[acyl-carrier protein]; Ultra-long-chain mono-unsaturated 3-oxo-fatty acyl-[acyl-carrier protein]; Ultra-long-chain mono-unsaturated (3R)-3-hydroxyacyl-[acyl-carrier protein]; Ultra-long-chain mono-unsaturated trans-2-enoyl-[acyl-carrier protein]; Ultra-long-chain di-unsaturated acyl-[acyl-carrier protein]; Ultra-long-chain di-unsaturated 3-oxo-fatty acyl-[acyl-carrier protein]; Ultra-long-chain di-unsaturated (3R)-3-hydroxyacyl-[acyl-carrier protein]; Ultra-long-chain di-unsaturated trans-2-enoyl-[acyl-carrier protein]; Meromycolic acid; Meromycoloyl-[acp Pks13]; Trehalose mycolic-beta-ketoester; Trehalose monomycolate; Trehalose dimycolate; Mycolic acid; mAGP

## Related pathways
  Fatty acid biosynthesis; Starch and sucrose metabolism
